Nicotinate and nicotinamide metabolism - Metabacillus sediminilitoris
KEGG pathway msem00760
Organism: Metabacillus sediminilitoris (Prokaryotes > Bacteria > Bacilli > Metabacillus)
The steps and any description are KEGG's general ones. This genome's genes are matched to them by orthology.
Class: Metabolism > Metabolism of cofactors and vitamins

## NAD biosynthesis, aspartate => quinolinate => NAD (module M00115, complete in this genome)
(1) L-Aspartate => Iminoaspartate. L-Aspartate + Oxygen <=> Iminoaspartate + Hydrogen peroxide (R00481, EC 1.4.3.16). Catalysed by L-aspartate oxidase: nadB (GMB29_20330). Alternatively: L-Aspartate + NAD+ <=> Iminoaspartate + NADH + H+ (R07410, EC 1.4.1.21). Catalysed by aspartate dehydrogenase: nadX (GMB29_08080). Alternatively: L-Aspartate + NADP+ <=> Iminoaspartate + NADPH + H+ (R07407, EC 1.4.1.21). Catalysed by aspartate dehydrogenase: nadX.
(2) Iminoaspartate => Quinolinate. Quinolinate + 2 H2O + Orthophosphate <=> Iminoaspartate + Glycerone phosphate (R04292, EC 2.5.1.72). Catalysed by quinolinate synthase: nadA (GMB29_20320).
(3) Quinolinate => Nicotinate D-ribonucleotide. Nicotinate D-ribonucleotide + Diphosphate + CO2 <=> Quinolinate + 5-Phospho-alpha-D-ribose 1-diphosphate (R03348, EC 2.4.2.19). Catalysed by nicotinate-nucleotide pyrophosphorylase (carboxylating): nadC (GMB29_20325).
(4) Nicotinate D-ribonucleotide <=> Deamino-NAD+. ATP + Nicotinate D-ribonucleotide <=> Diphosphate + Deamino-NAD+ (R03005, EC 2.7.7.18). Catalysed by nicotinate-nucleotide adenylyltransferase: nadD (GMB29_14035), GMB29_20035.
(5) Deamino-NAD+ => NAD+. ATP + Deamino-NAD+ + Ammonia <=> AMP + Diphosphate + NAD+ (R00189, EC 6.3.1.5). Catalysed by NAD+ synthase: nadE (GMB29_14040).

## Further reactions
* Succinate semialdehyde => Succinate. Succinate semialdehyde + NAD+ + H2O <=> Succinate + NADH + H+ (R00713, EC 1.2.1.16). Catalysed by succinate-semialdehyde dehydrogenase / glutarate-semialdehyde dehydrogenase: GMB29_07780, GMB29_22745.
* Succinate semialdehyde => Succinate. Succinate semialdehyde + NADP+ + H2O <=> Succinate + NADPH + H+ (R00714, EC 1.2.1.16, 1.2.1.79). Catalysed by succinate-semialdehyde dehydrogenase / glutarate-semialdehyde dehydrogenase: GMB29_07780, GMB29_22745.
* Nicotinate D-ribonucleotide <=> Nicotinate. Nicotinate D-ribonucleotide + Diphosphate + ADP + Orthophosphate <=> Nicotinate + 5-Phospho-alpha-D-ribose 1-diphosphate + ATP + H2O + H+ (R01724, EC 6.3.4.21). Catalysed by nicotinate phosphoribosyltransferase: GMB29_14030.
* Nicotinate D-ribonucleotide => Nicotinate D-ribonucleoside. Nicotinate D-ribonucleotide + H2O <=> Nicotinate D-ribonucleoside + Orthophosphate (R03346, EC 3.1.3.5). Catalysed by 5'-nucleotidase: GMB29_15650.
* Nicotinate D-ribonucleoside <=> Nicotinate. Nicotinate D-ribonucleoside + Orthophosphate <=> Nicotinate + alpha-D-Ribose 1-phosphate + H+ (R02295, EC 2.4.2.1). Catalysed by purine-nucleoside phosphorylase: GMB29_05875, GMB29_18705; purine-nucleoside phosphorylase: deoD (GMB29_15875).
* Nicotinamide D-ribonucleotide <=> NAD+. ATP + Nicotinamide D-ribonucleotide <=> Diphosphate + NAD+ (R00137, EC 2.7.7.18). Catalysed by nicotinate-nucleotide adenylyltransferase: nadD, GMB29_20035.
* NAD+ => NADP+. ATP + NAD+ <=> ADP + NADP+ (R00104, EC 2.7.1.23). Catalysed by NAD+ kinase: GMB29_05000, GMB29_21020.
* NAD+ => Nicotinamide. NAD+ + Histone N6-acetyl-L-lysine + H2O <=> Nicotinamide + Histone-L-lysine + O-Acetyl-ADP-ribose + H+ (R10633, EC 2.3.1.286). Catalysed by NAD-dependent protein deacetylase/lipoamidase: GMB29_13820.
* NAD+ => Nicotinamide. NAD+ + Protein N6-acetyl-L-lysine + H2O <=> Nicotinamide + Protein lysine + O-Acetyl-ADP-ribose + H+ (R10634, EC 2.3.1.286). Catalysed by NAD-dependent protein deacetylase/lipoamidase: GMB29_13820.
* Nicotinamide D-ribonucleotide => Nicotinamide-beta-riboside. Nicotinamide D-ribonucleotide + H2O <=> Nicotinamide-beta-riboside + Orthophosphate (R02323, EC 3.1.3.5). Catalysed by 5'-nucleotidase: GMB29_15650.
* Nicotinamide-beta-riboside <=> Nicotinamide. Nicotinamide-beta-riboside + Orthophosphate <=> Nicotinamide + alpha-D-Ribose 1-phosphate (R02294, EC 2.4.2.1). Catalysed by purine-nucleoside phosphorylase: GMB29_05875, GMB29_18705; purine-nucleoside phosphorylase: deoD.

## Modules complete in this genome
* NAD biosynthesis, aspartate => quinolinate => NAD (M00115)
